MapMan bin: RNA processing > mRNA silencing > transacting siRNA pathway > DRB4-DRB7.1 dsRNA-binding regulator complex > component DRB4
Species: Chenopodium quinoa
Database: MapMan bin assignment (PLAZA 5.0)
Identifier: 16.9.1.4.1
Parent bin: RNA processing > mRNA silencing > transacting siRNA pathway > DRB4-DRB7.1 dsRNA-binding regulator complex

Genes assigned to this bin (1):
- LOC110683173 (double-stranded RNA-binding protein 1)
